A KEGG organism pathway
Organism: Caldicellulosiruptor obsidiansis (Prokaryotes > Bacteria > other Bacillota > Caldicellulosiruptor)
Genes are placed on KEGG's reference pathway by orthology. The organism may not use every step.

Reaction sequence 1 (genes listed for only part of it):
1. Pyruvate + Thiamin diphosphate => 2-(alpha-Hydroxyethyl)thiamine diphosphate. Reaction R00014. No gene is listed for this step.
2. 2-(alpha-Hydroxyethyl)thiamine diphosphate + Enzyme N6-(lipoyl)lysine => [Dihydrolipoyllysine-residue acetyltransferase] S-acetyldihydrolipoyllysine + Thiamin diphosphate. Reaction R03270. No gene is listed for this step.
3. [Dihydrolipoyllysine-residue acetyltransferase] S-acetyldihydrolipoyllysine <=> Acetyl-CoA + Enzyme N6-(dihydrolipoyl)lysine. Acetyl-CoA + Enzyme N6-(dihydrolipoyl)lysine <=> CoA + [Dihydrolipoyllysine-residue acetyltransferase] S-acetyldihydrolipoyllysine (R02569, EC 2.3.1.12). Catalysed by pyruvate dehydrogenase E2 component (dihydrolipoyllysine-residue acetyltransferase): COB47_0651.
  Alternative to steps 1-3: Pyruvate => Acetyl-CoA. Pyruvate + CoA + NAD+ <=> Acetyl-CoA + CO2 + NADH + H+ (R00209, EC 1.2.1.104). Catalysed by dihydrolipoyl dehydrogenase: COB47_0652; pyruvate dehydrogenase E2 component (dihydrolipoyllysine-residue acetyltransferase): COB47_0651. Alternatively: 2 Reduced ferredoxin + Acetyl-CoA + CO2 + 2 H+ <=> 2 Oxidized ferredoxin + Pyruvate + CoA (R01196, EC 1.2.7.1, 1.2.7.11). Catalysed by pyruvate ferredoxin oxidoreductase alpha subunit: COB47_0809, COB47_0876; pyruvate ferredoxin oxidoreductase beta subunit: COB47_0810; pyruvate ferredoxin oxidoreductase delta subunit: COB47_0808; pyruvate ferredoxin oxidoreductase gamma subunit: COB47_0807, COB47_0875; 2-oxoglutarate/2-oxoacid ferredoxin oxidoreductase subunit alpha: COB47_1429; 2-oxoglutarate/2-oxoacid ferredoxin oxidoreductase subunit beta: COB47_1428.
4. Enzyme N6-(dihydrolipoyl)lysine <=> Enzyme N6-(lipoyl)lysine. Enzyme N6-(dihydrolipoyl)lysine + NAD+ <=> Enzyme N6-(lipoyl)lysine + NADH + H+ (R07618, EC 1.8.1.4). Catalysed by dihydrolipoyl dehydrogenase: COB47_0652.

Reaction sequence 2 (genes listed for only part of it):
1. Oxaloacetate + Acetyl-CoA <=> Citrate. Citrate + CoA <=> Acetyl-CoA + H2O + Oxaloacetate (R00351, EC 2.3.3.3). Catalysed by citrate (Re)-synthase: COB47_2001, COB47_0468.
2. Citrate <=> Isocitrate. Reaction R01325 then R01900 or R01324. No gene is listed for this step.
3. Isocitrate <=> 2-Oxoglutarate. Isocitrate + NAD+ <=> 2-Oxoglutarate + CO2 + NADH + H+ (R00709, EC 1.1.1.41). Catalysed by isocitrate dehydrogenase (NAD+): COB47_0470.

Further reactions:
  2-Oxoglutarate <=> Succinyl-CoA. 2 Reduced ferredoxin + Succinyl-CoA + CO2 + 2 H+ <=> 2 Oxidized ferredoxin + 2-Oxoglutarate + CoA (R01197, EC 1.2.7.11, 1.2.7.3). Catalysed by 2-oxoglutarate/2-oxoacid ferredoxin oxidoreductase subunit alpha: COB47_1429; 2-oxoglutarate/2-oxoacid ferredoxin oxidoreductase subunit beta: COB47_1428; 2-oxoglutarate ferredoxin oxidoreductase subunit delta: COB47_1430; 2-oxoglutarate ferredoxin oxidoreductase subunit gamma: COB47_1427.
  Fumarate <=> (S)-Malate. (S)-Malate <=> Fumarate + H2O (R01082, EC 4.2.1.2). Catalysed by fumarate hydratase subunit alpha: COB47_2312; fumarate hydratase subunit beta: COB47_0460.
  Oxaloacetate => Phosphoenolpyruvate. GTP + Oxaloacetate <=> GDP + Phosphoenolpyruvate + CO2 (R00431, EC 4.1.1.32). Catalysed by phosphoenolpyruvate carboxykinase (GTP): COB47_0351.
  Oxaloacetate => Phosphoenolpyruvate. ITP + Oxaloacetate <=> IDP + Phosphoenolpyruvate + CO2 (R00726, EC 4.1.1.32). Catalysed by phosphoenolpyruvate carboxykinase (GTP): COB47_0351.

Name of this pathway: Citrate cycle (TCA cycle) - Caldicellulosiruptor obsidiansis
KEGG pathway cob00020
Class: Metabolism > Carbohydrate metabolism

The citrate cycle (TCA cycle, Krebs cycle) is an important aerobic pathway for the final steps of the oxidation of carbohydrates and fatty acids. The cycle starts with acetyl-CoA, the activated form of acetate, derived from glycolysis and pyruvate oxidation for carbohydrates and from beta oxidation of fatty acids. The two-carbon acetyl group in acetyl-CoA is transferred to the four-carbon compound of oxaloacetate to form the six-carbon compound of citrate. In a series of reactions two carbons in citrate are oxidized to CO2 and the reaction pathway supplies NADH for use in the oxidative phosphorylation and other metabolic processes. The pathway also supplies important precursor metabolites including 2-oxoglutarate. At the end of the cycle the remaining four-carbon part is transformed back to oxaloacetate. According to the genome sequence data, many organisms seem to lack genes for the full cycle, but contain genes for specific segments.

Modules complete in this genome:
  Citrate cycle, first carbon oxidation, oxaloacetate => 2-oxoglutarate (M00010)
  Pyruvate oxidation, pyruvate => acetyl-CoA (M00307)
